Gut microbiome atlas model msp_1055: Pyrimidine metabolism
Organism: unclassified Roseburia (metagenomic species pangenome msp_1055)
43 reactions.
The model file names no subsystems; reactions are grouped by the subsystem or pathway that their identifiers have in BiGG, VMH, KEGG or MetaCyc, so a group may be only a fragment of its pathway.

- H2O + CMP <=> ribose-5-phosphate + Cytosine in the cytosol. Cytidine-5'-monophosphate phosphoribo(deoxyribo)hydrolase (EC 3.2.2.10), no gene assigned.
- Phosphate + H+ + Cytidine <=> Cytosine + Ribose 1-phosphate in the cytosol. Cytidine:orthophosphate alpha-D-ribosyltransferase (EC 2.4.2.2), no gene assigned.
- Phosphate + H+ + Uridine <=> Uracil + Ribose 1-phosphate in the cytosol. Uridine:orthophosphate ribosyltransferase (EC 2.4.2.2, 2.4.2.3), no gene assigned.
- Uracil + PRPP => PPi + UMP in the cytosol. UMP:pyrophosphate phosphoribosyltransferase (EC 2.4.2.9), no gene assigned.
- ATP + UMP <=> ADP + UDP in the cytosol. ATP:nucleoside-phosphate phosphotransferase (EC 2.7.4.4, 2.7.4.14, 2.7.4.22, 2.7.4.-), no gene assigned.
- H2O + UMP => Phosphate + H+ + Uridine in the cytosol. Uridine 5'-monophosphate phosphohydrolase (EC 3.1.3.5, 3.1.3.5), no gene assigned.
- ATP + Uridine => ADP + UMP in the cytosol. ATP:uridine 5'-phosphotransferase (EC 2.7.1.48), no gene assigned.
- UTP + Uridine => UDP + UMP in the cytosol. UTP:uridine 5'-phosphotransferase (EC 2.7.1.48), no gene assigned.
- GTP + Uridine => GDP + UMP in the cytosol. GTP:uridine 5'-phosphotransferase (EC 2.7.1.48), no gene assigned.
- ITP + Uridine => IDP + UMP in the cytosol. ITP:uridine 5'-phosphotransferase (EC 2.7.1.48), no gene assigned.
- dGTP + Uridine => UMP + dGDP in the cytosol. dGTP:uridine 5'-phosphotransferase (EC 2.7.1.48), no gene assigned.
- Uridine + dUTP => UMP + dUDP in the cytosol. dUTP:uridine 5'-phosphotransferase (EC 2.7.1.48), no gene assigned.
- Phosphate + H+ + Deoxyuridine <=> Uracil + deoxyribose-1-phosphate in the cytosol. deoxyuridine:orthophosphate 2-deoxy-D-ribosyltransferase (EC 2.4.2.1, 2.4.2.4, 2.4.2.23, 2.4.2.2), no gene assigned.
- Phosphate + H+ + Thymidine <=> Thymine + deoxyribose-1-phosphate in the cytosol. Thymidine:orthophosphate deoxyribosyltransferase (EC 2.4.2.4), no gene assigned.
- H2O + CMP => Phosphate + H+ + Cytidine in the cytosol. Cytidine-5'-monophosphate phosphohydrolase (EC 3.1.3.5, 3.1.3.5), no gene assigned.
- ATP + Cytidine => ADP + CMP in the cytosol. ATP:cytidine 5'-phosphotransferase (EC 2.7.1.48), no gene assigned.
- UTP + Cytidine => UDP + CMP in the cytosol. UTP:cytidine 5'-phosphotransferase (EC 2.7.1.48), no gene assigned.
- GTP + Cytidine => GDP + CMP in the cytosol. GTP:cytidine 5'-phosphotransferase (EC 2.7.1.48), no gene assigned.
- ITP + Cytidine => CMP + IDP in the cytosol. ITP:cytidine 5'-phosphotransferase (EC 2.7.1.48), no gene assigned.
- H2O + H+ + Cytidine => NH3 + Uridine in the cytosol. Cytidine aminohydrolase (EC 3.5.4.5), no gene assigned.
- dGTP + Cytidine => CMP + dGDP in the cytosol. dGTP:cytidine 5'-phosphotransferase (EC 2.7.1.48), no gene assigned.
- dUTP + Cytidine => CMP + dUDP in the cytosol. dUTP:cytidine 5'-phosphotransferase (EC 2.7.1.48), no gene assigned.
- ATP + CMP <=> ADP + CDP in the cytosol. ATP:CMP phosphotransferase (EC 2.7.4.14), no gene assigned.
- H2O + ATP + L-Glutamine + UTP => ADP + Phosphate + L-Glutamate + CTP + 2 H+ in the cytosol. UTP:ammonia ligase(ADP-forming) (EC 6.3.4.2), no gene assigned.
- H2O + 2 ATP + L-Glutamine + H2CO3 => 2 ADP + Phosphate + L-Glutamate + H+ + Carbamoylphosphate in the cytosol. Carbon-dioxide:L-glutamine amido-ligase (ADP-forming, (EC 6.3.5.5), no gene assigned.
- L-Aspartate + Carbamoylphosphate => Phosphate + 2 H+ + N-Carbamoyl-L-aspartate in the cytosol. Carbamoyl-phosphate:L-aspartate carbamoyltransferase (EC 2.1.3.2), no gene assigned.
- H2O + 2 H+ + 3-Ureidopropanoate => CO2 + NH3 + beta-Alanine in the cytosol. N-Carbamoyl-beta-alanine amidohydrolase (EC 3.5.1.6), no gene assigned.
- ATP + dTMP <=> ADP + dTDP in the cytosol. ATP:dTMP phosphotransferase (EC 2.7.4.12, 2.7.4.9), no gene assigned.
- H2O + H+ + Deoxycytidine => NH3 + Deoxyuridine in the cytosol. Deoxycytidine aminohydrolase (EC 3.5.4.14, 3.5.4.5), no gene assigned.
- ATP + Deoxyuridine => ADP + dUMP in the cytosol. ATP:deoxyuridine 5'-phosphotransferase (EC 2.7.1.21), no gene assigned.
- H2O + dUMP => Phosphate + H+ + Deoxyuridine in the cytosol. 5'-nucleotidase (dUMP) (EC 3.1.3.5, 3.1.3.5), no gene assigned.
- ATP + Pseudouridine => ADP + Pseudouridine 5'-phosphate in the cytosol. ATP:pseudouridine 5'-phosphotransferase (EC 2.7.1.83), no gene assigned.
- H2O + 2',3'-Cyclic UMP => 3'-UMP in the cytosol. 2',3'-Cyclic UMP 3'-nucleotidohydrolase (EC 3.1.4.16), no gene assigned.
- H2O + 3'-UMP => Phosphate + H+ + Uridine in the cytosol. Uridine 3'-monophosphate phosphohydrolase (EC 3.1.3.6), no gene assigned.
- H2O + 2',3'-Cyclic CMP => 3'-CMP in the cytosol. 2',3'-Cyclic CMP 3'-nucleotidohydrolase (EC 3.1.4.16), no gene assigned.
- H2O + 3'-CMP => Phosphate + H+ + Cytidine in the cytosol. Cytidine 3'-phosphate phosphohydrolase (EC 3.1.3.6), no gene assigned.
- H2O + 2 H+ + 3-Ureidoisobutyrate => CO2 + NH3 + 3-Aminoisobutanoate in the cytosol. 3-Ureidoisobutyrate amidohydrolase (EC 3.5.1.6), no gene assigned.
- UTP + trdrd => H2O + dUTP + trdox in the cytosol. Ribonucleotide reductase: UTP (EC 1.17.4.2), no gene assigned.
- H2O + dUTP => PPi + dUMP in the cytosol. dUTP nucleotidohydrolase (EC 3.6.1.19, 3.6.1.23), no gene assigned.
- NADP + trdrd => NADPH + H+ + trdox in the cytosol. TRDR (EC 1.6.4.5, 1.8.1.9), no gene assigned.
- O2 + S-Dihydroorotate => H2O2 + Orotate in the cytosol. (S)-Dihydroorotate:oxygen oxidoreductase (EC 1.3.3.1, 1.3.99.11), no gene assigned.
- NADH + H+ + Orotate => NAD + S-Dihydroorotate in the cytosol. (S)-Dihydroorotate:(acceptor) oxidoreductase (EC 1.3.1.14, 1.3.99.11, 1.3.3.2), no gene assigned.
- PRPP + Orotate => PPi + Orotidylic acid in the cytosol. Orotidine-5'-phosphate:pyrophosphate phosphoribosyltransferase (EC 2.4.2.10), no gene assigned.